Pathway: Teichoic acid biosynthesis - Rhodococcus triatomae
KEGG pathway rtm00552
Organism: Rhodococcus triatomae (Prokaryotes > Bacteria > Actinomycetota > Rhodococcus)
Genes are placed on KEGG's reference pathway by orthology. The organism may not use every step.
Class: Metabolism > Glycan biosynthesis and metabolism

[Reactions]
* di-trans,poly-cis-Undecaprenyl diphosphate => di-trans,poly-cis-Undecaprenyl phosphate. di-trans,poly-cis-Undecaprenyl diphosphate + H2O <=> di-trans,poly-cis-Undecaprenyl phosphate + Orthophosphate (R05627, EC 3.6.1.27). Catalysed by undecaprenyl-diphosphatase: G4H71_21970.
* UDP-N-acetyl-D-glucosamine + di-trans,poly-cis-Undecaprenyl phosphate => N-Acetyl-alpha-D-glucosaminyl-diphospho-ditrans,octacis-undecaprenol. UDP-N-acetyl-D-glucosamine + di-trans,poly-cis-Undecaprenyl phosphate <=> N-Acetyl-alpha-D-glucosaminyl-diphospho-ditrans,octacis-undecaprenol + UMP (R12859, EC 2.7.8.33). Catalysed by UDP-GlcNAc:undecaprenyl-phosphate/decaprenyl-phosphate GlcNAc-1-phosphate transferase: G4H71_02525.
